Organism: Phytopseudomonas straminea. Proteins placed by automatic annotation (unreviewed entries).

Sub-pathway: S-adenosyl-L-methionine from L-methionine
Step 1 of 1: methionine adenosyltransferase (EC 2.5.1.6). Genes: metK (SAMN05216372_101410, A0A1I1S1I7)
  L-methionine + ATP + H2O = S-adenosyl-L-methionine + phosphate + diphosphate [RHEA:21080]

Pathway: S-adenosyl-L-methionine biosynthesis (amino-acid biosynthesis) in Phytopseudomonas straminea.
